IAPP
Organism: Canis lupus familiaris
Protein name: Islet amyloid polypeptide

Receptors in cell-cell communication lists:
CALCR: listed by ConnectomeDB2025; inferred from the human pair; PMID 10342886, 16531504, 25409149, 9487987
RAMP1: listed by ConnectomeDB2025; inferred from the human pair; PMID 10385705
RAMP3: listed by ConnectomeDB2025; inferred from the human pair; PMID 25409149